1,4-dihydroxy-2-naphthoate biosynthesis in Actinomadura latina

Class: Quinol/quinone metabolism. Proteins placed by automatic annotation (unreviewed entries).

Sub-pathway: 1,4-dihydroxy-2-naphthoate from chorismate
Step 2 of 7: 2-succinyl-5-enolpyruvyl-6-hydroxy-3-cyclohexene-1-carboxylic-acid synthase (EC 2.2.1.9). Genes: menD (HGB48_32770, A0A846ZD75)
  isochorismate + 2-oxoglutarate + H(+) = 5-enolpyruvoyl-6-hydroxy-2-succinyl-cyclohex-3-ene-1-carboxylate + CO2 [RHEA:25593]
Step 4 of 7: o-succinylbenzoate synthase (EC 4.2.1.113). Genes: menC (HGB48_32775, A0A846ZEM5)
  (1R,6R)-6-hydroxy-2-succinyl-cyclohexa-2,4-diene-1-carboxylate = 2-succinylbenzoate + H2O [RHEA:10196]
Step 6 of 7: 1,4-dihydroxy-2-naphthoyl-CoA synthase (EC 4.1.3.36). Genes: menB (HGB48_32780, A0A846Z9Q8)
  2-succinylbenzoyl-CoA + H(+) = 1,4-dihydroxy-2-naphthoyl-CoA + H2O [RHEA:26562]
